Pathway: SNARE interactions in vesicular transport - Alligator mississippiensis (American alligator)
KEGG pathway amj04130
Organism: Alligator mississippiensis (American alligator) (Eukaryotes > Animals > Reptiles > Crocodylia)
Genes are placed on KEGG's reference pathway by orthology. The organism may not use every step.
Class: Genetic Information Processing > Folding, sorting and degradation

Interactions and regulation (reference wiring, genes placed by orthology):
VAMP2/VAMP3/102558953 [VAMP2] activates the complex of SNAP23 + STX1A group (STX1A, STX2, STX3, STX1B, STX4, 102575609 [STX1B_2_3]).
VAMP4 activates the complex of SNAP23 + STX1A group.
VAMP4 activates the complex of STX16 + STX6 + VTI1B/VTI1A.
YKT6 activates the complex of VTI1B/VTI1A + STX8 + STX7.
BET1L/BET1 activates the complex of SEC22B + GOSR2 + STX5.
SEC22B activates the complex of BNIP1 + USE1 + STX18.

Genes:
STX1A (102570842): syntaxin 1A [K04560]
STX2 (102563120): syntaxin 2 [K08486]
STX3 (102572047): syntaxin 3 [K08486]
STX1B (102574590): syntaxin 1B [K08486]
102575609: syntaxin-1B [K08486]
STX11 (102565819): syntaxin 11 [K08487]
STX19 (102567444): syntaxin 19 [K08487]
STX7 (102559493): syntaxin 7 [K08488]
STX16 (102559024): syntaxin 16 [K08489]
STX5 (102564292): syntaxin 5 [K08490]
STX17 (102560221): syntaxin 17 [K08491]
STX18 (102573300): syntaxin 18 [K08492]
VTI1B (102567526): vesicle transport through interaction with t-SNAREs 1B [K08493]
VTI1A (102572365): vesicle transport through interaction with t-SNAREs 1A [K08493]
GOSR1 (102561503): golgi SNAP receptor complex member 1 [K08495]
GOSR2 (102567439): golgi SNAP receptor complex member 2 [K08496]
BNIP1 (102558507): BCL2 interacting protein 1 [K08497]
STX6 (102561651): syntaxin 6 [K08498]
STX8 (102573193): syntaxin 8 [K08501]
BET1L (102562745): Bet1 golgi vesicular membrane trafficking protein like [K08504]
BET1 (102568589): Bet1 golgi vesicular membrane trafficking protein [K08504]
USE1 (109282346): unconventional SNARE in the ER 1 [K08507]
SNAP23 (102558224): synaptosome associated protein 23 [K08508]
SNAP29 (102576048): synaptosome associated protein 29 [K08509]
VAMP8 (102576794): vesicle associated membrane protein 8 [K08512]
106738081: vesicle-associated membrane protein 8 [K08512]
VAMP4 (102576643): vesicle associated membrane protein 4 [K08513]
VAMP5 (102561502): vesicle associated membrane protein 5 [K08514]
VAMP7 (102560743): vesicle associated membrane protein 7 [K08515]
YKT6 (102558355): YKT6 v-SNARE homolog (S. cerevisiae) [K08516]
SEC22B (102573312): SEC22 homolog B, vesicle trafficking protein [K08517]
STX4 (102574819): syntaxin 4 [K13502]
102558953: vesicle-associated membrane protein 2-like [K13504]
VAMP2 (102563843): vesicle associated membrane protein 2 [K13504]
VAMP3 (102577224): vesicle associated membrane protein 3 [K13505]
